Organism: Gossypium raimondii. PlantSEED functional roles with their genes and reactions; genes were assigned by protein similarity to curated Arabidopsis enzymes.

NAD-dependent malic enzyme (EC 1.1.1.38)
  genes: Gorai.012G081300.1, Gorai.007G097100.1, Gorai.001G170700.1
  NAD + L-Malate <=> NADH + CO2 + Pyruvate
Pyruvate kinase (EC 2.7.1.40)
  genes: Gorai.007G031000.1, Gorai.008G272200.1, Gorai.004G116600.1, Gorai.002G243800.1, Gorai.006G158900.1, Gorai.002G243700.1, Gorai.011G233000.1, Gorai.004G218100.1, Gorai.006G244400.1, Gorai.011G167200.1, Gorai.008G019200.1, Gorai.003G154200.1, Gorai.013G245400.1, Gorai.004G098000.1, Gorai.013G117600.1, Gorai.005G214000.1
  ATP + Pyruvate <=> ADP + Phosphoenolpyruvate + H+
Phosphoenolpyruvate carboxylase (EC 4.1.1.31)
  genes: Gorai.008G095300.1, Gorai.008G187900.1, Gorai.004G272100.1, Gorai.002G061400.1, Gorai.006G001300.1, Gorai.013G173500.1
  Phosphoenolpyruvate + H2CO3 => Phosphate + Oxaloacetate
Phosphoenolpyruvate carboxykinase [ATP] (EC 4.1.1.49)
  genes: Gorai.007G229400.1, Gorai.003G035200.1, Gorai.008G087900.1
  ATP + Oxaloacetate <=> ADP + CO2 + Phosphoenolpyruvate
Enolase (EC 4.2.1.11)
  genes: Gorai.013G261200.1, Gorai.001G046400.1, Gorai.006G158500.1, Gorai.002G243100.1, Gorai.003G105100.1
  2-Phospho-D-glycerate <=> H2O + Phosphoenolpyruvate
Pyruvate,phosphate dikinase (EC 2.7.9.1)
  genes: Gorai.011G181800.1
  ATP + Phosphate + Pyruvate <=> PPi + AMP + Phosphoenolpyruvate + H+
NADP-dependent malic enzyme (EC 1.1.1.40)
  genes: Gorai.001G008900.1, Gorai.010G105100.1, Gorai.009G048600.1, Gorai.001G026200.1, Gorai.011G071400.1, Gorai.003G061800.1
  NADP + L-Malate <=> NADPH + CO2 + Pyruvate
Malate dehydrogenase (EC 1.1.1.37)
  genes: Gorai.003G034300.1, Gorai.002G211700.1, Gorai.001G074600.1, Gorai.003G097400.1, Gorai.007G037800.1, Gorai.002G063300.1, Gorai.009G372600.1, Gorai.008G107500.1, Gorai.005G050200.1, Gorai.006G221400.1, Gorai.011G174200.1
  NAD + L-Malate <=> NADH + Oxaloacetate + H+
Glycerol-3-phosphate dehydrogenase [NAD+] (EC 1.1.1.8)
  genes: Gorai.012G015200.1, Gorai.006G135700.1, Gorai.010G191500.1, Gorai.006G036200.1, Gorai.012G066600.1
  NAD + Glycerol-3-phosphate <=> NADH + H+ + Glycerone-phosphate
Fructose-bisphosphate aldolase class I (EC 4.1.2.13)
  genes: Gorai.013G032400.1, Gorai.008G064200.1, Gorai.013G032500.1, Gorai.009G342900.1, Gorai.013G150000.1, Gorai.002G242100.1, Gorai.009G407500.1, Gorai.009G407400.1
  beta-D-Fructose 1,6-bisphosphate <=> Glycerone-phosphate + Glyceraldehyde3-phosphate
  Sedoheptulose 1,7-bisphosphate <=> Glycerone-phosphate + D-Erythrose4-phosphate
Triosephosphate isomerase (EC 5.3.1.1)
  genes: Gorai.012G153600.1, Gorai.002G192900.1, Gorai.009G099100.1, Gorai.003G131500.1, Gorai.004G005000.1, Gorai.011G261700.1
  Glyceraldehyde3-phosphate <=> Glycerone-phosphate
Non-phosphorylating glyceraldehyde-3-phosphate dehydrogenase (NADP) (EC 1.2.1.9)
  genes: Gorai.009G055100.1, Gorai.009G061700.1, Gorai.001G031700.1
  H2O + NADP + Glyceraldehyde3-phosphate => NADPH + 2 H+ + 3-Phosphoglycerate
Phosphoglycerate kinase (EC 2.7.2.3)
  genes: Gorai.002G107300.1, Gorai.002G107200.1
  ATP + 3-Phosphoglycerate <=> ADP + 1,3-Bisphospho-D-glycerate
NAD-dependent glyceraldehyde-3-phosphate dehydrogenase (EC 1.2.1.12)
  genes: Gorai.013G145400.1, Gorai.007G041900.1, Gorai.006G038900.1, Gorai.001G268500.1, Gorai.007G074000.1, Gorai.005G172100.1, Gorai.007G336900.1, Gorai.002G108700.1, Gorai.012G089500.1, Gorai.011G088800.1, Gorai.001G276400.1, Gorai.002G114000.1, Gorai.009G186400.1
  NAD + Phosphate + Glyceraldehyde3-phosphate <=> NADH + H+ + 1,3-Bisphospho-D-glycerate
NADPH-dependent glyceraldehyde-3-phosphate dehydrogenase (EC 1.2.1.13)
  genes: Gorai.011G088800.1, Gorai.001G276400.1, Gorai.002G114000.1, Gorai.009G186400.1
  NADP + Phosphate + Glyceraldehyde3-phosphate <=> NADPH + H+ + 1,3-Bisphospho-D-glycerate
Protein CP12, regulation of Calvin cycle via association/dissociation of PRK/CP12/GAPDH complex
  genes: Gorai.009G298200.1, Gorai.011G217400.1, Gorai.007G122700.1, Gorai.001G144300.1, Gorai.008G139400.1
  NADP + Phosphate + Glyceraldehyde3-phosphate <=> NADPH + H+ + 1,3-Bisphospho-D-glycerate
  ATP + D-Ribulose5-phosphate <=> ADP + H+ + D-Ribulose 1,5-bisphosphate
2,3-bisphosphoglycerate-dependent phosphoglycerate mutase (EC 5.4.2.11)
  genes: Gorai.003G043800.1, Gorai.010G043600.1, Gorai.009G239400.1, Gorai.003G043900.1
  2-Phospho-D-glycerate <=> 3-Phosphoglycerate
2,3-bisphosphoglycerate-independent phosphoglycerate mutase (EC 5.4.2.12)
  genes: Gorai.013G174300.1, Gorai.002G053200.1, Gorai.011G138400.1, Gorai.005G012900.1, Gorai.005G125000.1
  2-Phospho-D-glycerate <=> 3-Phosphoglycerate
Hexokinase (EC 2.7.1.1)
  genes: Gorai.013G251900.1, Gorai.006G096800.1, Gorai.013G230400.1, Gorai.011G070700.1, Gorai.009G137700.1, Gorai.010G077400.1
  ATP + beta-D-Glucose <=> ADP + H+ + beta-D-Glucose 6-phosphate
  ATP + MANNOSE <=> ADP + H+ + D-mannose-6-phosphate
  ATP + alpha-D-Galactose <=> ADP + H+ + D-Galactose 1-phosphate
  ATP + alpha-D-Glucose <=> ADP + H+ + alpha-D-Glucose 6-phosphate
  ATP + beta-D-Fructose <=> ADP + H+ + beta-D-Fructose 6-phosphate
Glucose-6-phosphate isomerase (EC 5.3.1.9)
  genes: Gorai.009G230800.1, Gorai.010G035600.1, Gorai.009G203000.1, Gorai.002G128400.1
  beta-D-Glucose 6-phosphate <=> D-fructose-6-phosphate
  alpha-D-Glucose 6-phosphate <=> beta-D-Fructose 6-phosphate
Glycerol-3-phosphate dehydrogenase (EC 1.1.5.3)
  genes: Gorai.012G005900.1, Gorai.010G205900.1
  Glycerol-3-phosphate + Ubiquinone-8 => Glycerone-phosphate + Ubiquinol-8
Pyrophosphate-dependent fructose 6-phosphate-1-kinase (EC 2.7.1.90)
  genes: Gorai.005G115600.1, Gorai.007G170900.1, Gorai.010G184300.1, Gorai.011G011600.1
  PPi + beta-D-Fructose 6-phosphate <=> Phosphate + H+ + beta-D-Fructose 1,6-bisphosphate
Fructose-1,6-bisphosphatase, type I (EC 3.1.3.11)
  genes: Gorai.005G080300.1, Gorai.012G159400.1, Gorai.002G055400.1, Gorai.012G110100.1, Gorai.007G377800.1, Gorai.008G017700.1
  H2O + beta-D-Fructose 1,6-bisphosphate <=> Phosphate + beta-D-Fructose 6-phosphate
6-phosphofructokinase (EC 2.7.1.11)
  genes: Gorai.003G042800.1, Gorai.009G185000.1, Gorai.001G025000.1, Gorai.001G051000.1, Gorai.009G029100.1, Gorai.003G061100.1, Gorai.010G079100.1, Gorai.010G103900.1, Gorai.010G103800.1, Gorai.013G229200.1
  ATP + beta-D-Fructose 6-phosphate <=> ADP + H+ + beta-D-Fructose 1,6-bisphosphate
Sugar-terminal-phosphatase (EC 3.1.3.9/ EC 3.1.3.58)
  genes: Gorai.008G229400.1, Gorai.004G189000.1, Gorai.010G104100.1
  H2O + alpha-D-Glucose 6-phosphate => Phosphate + alpha-D-Glucose

PlantSEED subsystem: Glycolysis and Gluconeogenesis.
Class: Central Carbon
MetaCyc pathways covered: gluconeogenesis I; glycolysis I (from glucose 6-phosphate); glycolysis IV (plant cytosol); glycolysis II (from fructose 6-phosphate); glycerol-3-phosphate shuttle